Organism: Brucella pseudogrignonensis. Proteins placed by automatic annotation (unreviewed entries).

Member: lipid IVA 3-deoxy-D-manno-octulosonic acid transferase (EC 2.4.99.12). Genes: CEV34_3787 (A0A256G7G6)
  lipid IVA (E. coli) + CMP-3-deoxy-beta-D-manno-octulosonate = alpha-Kdo-(2->6)-lipid IVA (E. coli) + CMP + H(+) [RHEA:28066]

Pathway: LPS core biosynthesis (bacterial outer membrane biogenesis) in Brucella pseudogrignonensis.
